# RNA biosynthesis > RNA polymerase II-dependent transcription > transcription co-activation > MEDIATOR complex > tail module

Organism: Allium sativum
Source: MapMan bin assignment (PLAZA 5.0)

RNA biosynthesis > RNA polymerase II-dependent transcription > transcription co-activation > MEDIATOR complex > tail module > component MED2/MED29/MED32 (1):
- Asa5G03225

RNA biosynthesis > RNA polymerase II-dependent transcription > transcription co-activation > MEDIATOR complex > tail module > component MED3/MED27 (1):
Asa2G03347

RNA biosynthesis > RNA polymerase II-dependent transcription > transcription co-activation > MEDIATOR complex > tail module > component MED5/MED24/MED33 (7):
- Asa7G02354
- Asa2G01984
- Asa2G01983
- Asa0G01817
- Asa6G04085
- Asa0G01818
- Asa7G02353

RNA biosynthesis > RNA polymerase II-dependent transcription > transcription co-activation > MEDIATOR complex > tail module > component MED14 (3):
- Asa8G00352
- Asa8G00351
- Asa8G00353

RNA biosynthesis > RNA polymerase II-dependent transcription > transcription co-activation > MEDIATOR complex > tail module > component MED15 (5):
Asa2G01871, Asa4G03001, Asa2G01869, Asa7G03501, Asa2G02250

RNA biosynthesis > RNA polymerase II-dependent transcription > transcription co-activation > MEDIATOR complex > tail module > component MED16 (1):
Asa1G02348

RNA biosynthesis > RNA polymerase II-dependent transcription > transcription co-activation > MEDIATOR complex > tail module > component MED23 (1):
Asa3G04528

Identifier: 15.3.4.4.3
Parent bin: RNA biosynthesis > RNA polymerase II-dependent transcription > transcription co-activation > MEDIATOR complex
Child terms with annotated genes: RNA biosynthesis > RNA polymerase II-dependent transcription > transcription co-activation > MEDIATOR complex > tail module > component MED2/MED29/MED32 (1); RNA biosynthesis > RNA polymerase II-dependent transcription > transcription co-activation > MEDIATOR complex > tail module > component MED3/MED27 (1); RNA biosynthesis > RNA polymerase II-dependent transcription > transcription co-activation > MEDIATOR complex > tail module > component MED5/MED24/MED33 (7); RNA biosynthesis > RNA polymerase II-dependent transcription > transcription co-activation > MEDIATOR complex > tail module > component MED14 (3); RNA biosynthesis > RNA polymerase II-dependent transcription > transcription co-activation > MEDIATOR complex > tail module > component MED15 (5); RNA biosynthesis > RNA polymerase II-dependent transcription > transcription co-activation > MEDIATOR complex > tail module > component MED16 (1); RNA biosynthesis > RNA polymerase II-dependent transcription > transcription co-activation > MEDIATOR complex > tail module > component MED23 (1)
